# 319546 targets

Organism: Arabidopsis lyrata
Source: PlantRegMap
Method: promoter scan with the factor's binding motif, no further support

Genes with the motif in their promoter (579):
479336, 478447, 908083, 887959, 484745, 913232, 477490, 488674, 937015, 483112, 898691, 483813, 937417, 926663, 928580, 343072, 947731, 891182, 480016, 933819, 476507, 495306, 949648, 897358, 476793,
920285, 482128, 895446, 485431, 480833, 476241, 314242, 486322, 489516, 925744, 922313, 487908, 472380, 936901, 492281, 901651, 923106, 489762, 935266, 496989, 476647, 355323, 480865, 940680, 472552,
952044, 324794, 497055, 339295, 316194, 480374, 941993, 471134, 474512, 952424, 481547, 327008, 494079, 471398, 892707, 324578, 473387, 490032, 490234, 932778, 477983, 494297, 497317, 930029, 905519,
921201, 329078, 901790, 485347, 908534, 945049, 952093, 477433, 483697, 951497, 896891, 895524, 494623, 478323, 914645, 898687, 497022, 891277, 920679, 312599, 917063, 949055, 931485, 475731, 918030,
942533, 934018, 913383, 900126, 486776, 496910, 914712, 921183, 951424, 948446, 359415, 485935, 334569, 928910, 921906, 929406, 887754, 490334, 353424, 477298, 313369, 932271, 926407, 903921, 919849,
482277, 321778, 950332, 470286, 323073, 494592, 487170, 487680, 921244, 903082, 492040, 475988, 477834, 490836, 483540, 903974, 946067, 935298, 914444, 932974, 907307, 936269, 934637, 931303, 349378,
470494, 939228, 474839, 487597, 488581, 916168, 911175, 935582, 473306, 892285, 909562, 485071, 491157, 475964, 470934, 951934, 481098, 349540, 923937, 488618, 471861, 486983, 896918, 325180, 484770,
946817, 928171, 323459, 931437, 489151, 949992, 925196, 476282, 928139, 476614, 944897, 486542, 940546, 932058, 943280, 920894, 913498, 929218, 922793, 487340, 906092, 322631, 900346, 484067, 934020,
473787, 486406, 926433, 891591, 471392, 493891, 916257, 491486, 347167, 936189, 485066, 928954, 893764, 946493, 489959, 472189, 897399, 948554, 482561, 492755, 358942, 910864, 470701, 931168, 496505,
483168, 941132, 888008, 901565, 337498, 471782, 932220, 907480, 908853, 487608, 911014, 352245, 940419, 940565, 943750, 950891, 952450, 940484, 933654, 936070, 938863, 474950, 904386, 492382, 490324,
946602, 486363, 338322, 901791, 888084, 496285, 475883, 485221, 947829, 471257, 472067, 941819, 478478, 905526, 937453, 928172, 939090, 347406, 485995, 945574, 471905, 952125, 473977, 333029, 472513,
930030, 495325, 489199, 924153, 942300, 490663, 941520, 490817, 324953, 337811, 497411, 948744, 931488, 913489, 495630, 937169, 943209, 486140, 897722, 932895, 925710, 887977, 319616, 475894, 936051,
949105, 487791, 938376, 471767, 923604, 475312, 490172, 949628, 947314, 319913, 471783, 322696, 484188, 485038, 475991, 948849, 941911, 484732, 484068, 472929, 940653, 485844, 475007, 491814, 495580,
890791, 496879, 477201, 470554, 497470, 478384, 926279, 917091, 949072, 327556, 931363, 496001, 940349, 929715, 934162, 315903, 926474, 920957, 917793, 481974, 932434, 326748, 491505, 937632, 944327,
937452, 347366, 476240, 952630, 478539, 337151, 494129, 895371, 489660, 913933, 486984, 475318, 486390, 923621, 938068, 355882, 473075, 485090, 486045, 920240, 471781, 495156, 918617, 479575, 925647,
471855, 350144, 494218, 335587, 946507, 472463, 888531, 318673, 479923, 486924, 487100, 951850, 928500, 486132, 938873, 897524, 488445, 948246, 921531, 897059, 902422, 939262, 935149, 941621, 327148,
490289, 493118, 317971, 895283, 483991, 913404, 477491, 909961, 488585, 890983, 922353, 487064, 928882, 933390, 346781, 935405, 485083, 346639, 948445, 494121, 492279, 899631, 483745, 476315, 895326,
474395, 922673, 476631, 480236, 495538, 930808, 936036, 494969, 480657, 895302, 941620, 488833, 491499, 495344, 312525, 898127, 888235, 497343, 487246, 352197, 923881, 323531, 475251, 949051, 944017,
495433, 483374, 471862, 482955, 939919, 923726, 474144, 895812, 486423, 481450, 946494, 948552, 899807, 484201, 920276, 952201, 350029, 330471, 485319, 896233, 477613, 483062, 478449, 486111, 938099,
939227, 478284, 473074, 473493, 905521, 919769, 923263, 495968, 480743, 918566, 336171, 493607, 946367, 476550, 947726, 943982, 491998, 472480, 484307, 909243, 925690, 925890, 945551, 933950, 495875,
924936, 358858, 951679, 474385, 496002, 491720, 939034, 942479, 493845, 483110, 482243, 931486, 929590, 481008, 938158, 901070, 935766, 487987, 939618, 480056, 481804, 329122, 311954, 482403, 349486,
486997, 934966, 479003, 487347, 488410, 933473, 342502, 495163, 946464, 333410, 887678, 492540, 491727, 487601, 320057, 489375, 941451, 931296, 474706, 485557, 482857, 475526, 919392, 891992, 473620,
474951, 315468, 915740, 344169, 950559, 495863, 929436, 902591, 951443, 933273, 937757, 922994, 471096, 356293, 896947, 950301, 496774, 946092, 891342, 943240, 930410, 347008, 938656, 945550, 352314,
919830, 476400, 497078, 473956
